Organism: Kalanchoe laxiflora
Source: PlantRegMap
Method: promoter scan with the factor's binding motif, no further support

Genes with the motif in their promoter (250):
Kaladp0001s0278 Kaladp0002s0073 Kaladp0003s0139 Kaladp0005s0018 Kaladp0006s0055 Kaladp0008s0469 Kaladp0008s0635 Kaladp0008s0636 Kaladp0010s0026 Kaladp0011s0032 Kaladp0011s0058 Kaladp0011s0425 Kaladp0011s0605 Kaladp0011s0789 Kaladp0011s0907 Kaladp0011s1058 Kaladp0011s1098 Kaladp0011s1187 Kaladp0011s1204 Kaladp0011s1260 Kaladp0011s1272 Kaladp0011s1273 Kaladp0014s0034 Kaladp0015s0078 Kaladp0015s0106
Kaladp0015s0107 Kaladp0015s0134 Kaladp0015s0159 Kaladp0015s0213 Kaladp0016s0341 Kaladp0018s0074 Kaladp0018s0187 Kaladp0018s0200 Kaladp0019s0060 Kaladp0019s0148 Kaladp0020s0153 Kaladp0021s0048 Kaladp0022s0161 Kaladp0023s0047 Kaladp0023s0050 Kaladp0024s0096 Kaladp0024s0136 Kaladp0024s0187 Kaladp0024s0725 Kaladp0024s0736 Kaladp0024s0846 Kaladp0024s0918 Kaladp0024s0996 Kaladp0025s0001 Kaladp0026s0065
Kaladp0026s0122 Kaladp0027s0074 Kaladp0031s0004 Kaladp0032s0142 Kaladp0033s0088 Kaladp0033s0217 Kaladp0033s0283 Kaladp0034s0037 Kaladp0034s0088 Kaladp0036s0094 Kaladp0036s0226 Kaladp0037s0365 Kaladp0038s0096 Kaladp0039s0060 Kaladp0039s0175 Kaladp0039s0251 Kaladp0039s0327 Kaladp0039s0451 Kaladp0039s0684 Kaladp0039s0692 Kaladp0040s0050 Kaladp0040s0187 Kaladp0040s0190 Kaladp0040s0224 Kaladp0040s0264
Kaladp0040s0428 Kaladp0040s0548 Kaladp0040s0681 Kaladp0040s0682 Kaladp0040s0752 Kaladp0041s0013 Kaladp0042s0022 Kaladp0042s0173 Kaladp0042s0263 Kaladp0042s0324 Kaladp0042s0337 Kaladp0043s0161 Kaladp0045s0110 Kaladp0045s0165 Kaladp0045s0272 Kaladp0045s0313 Kaladp0045s0390 Kaladp0045s0409 Kaladp0046s0034 Kaladp0046s0197 Kaladp0047s0112 Kaladp0047s0159 Kaladp0047s0194 Kaladp0047s0204 Kaladp0048s0155
Kaladp0048s0184 Kaladp0048s0324 Kaladp0048s0330 Kaladp0048s0380 Kaladp0048s0681 Kaladp0048s0735 Kaladp0048s0742 Kaladp0050s0166 Kaladp0050s0302 Kaladp0050s0336 Kaladp0051s0041 Kaladp0051s0053 Kaladp0053s0381 Kaladp0053s0482 Kaladp0053s0537 Kaladp0053s0599 Kaladp0053s0642 Kaladp0054s0080 Kaladp0055s0004 Kaladp0055s0368 Kaladp0056s0032 Kaladp0057s0111 Kaladp0058s0264 Kaladp0058s0319 Kaladp0058s0469
Kaladp0058s0516 Kaladp0058s0552 Kaladp0058s0635 Kaladp0059s0160 Kaladp0059s0168 Kaladp0059s0172 Kaladp0060s0040 Kaladp0060s0214 Kaladp0060s0438 Kaladp0061s0055 Kaladp0064s0133 Kaladp0065s0036 Kaladp0066s0031 Kaladp0067s0078 Kaladp0067s0146 Kaladp0067s0239 Kaladp0067s0279 Kaladp0067s0299 Kaladp0068s0028 Kaladp0068s0233 Kaladp0070s0117 Kaladp0071s0123 Kaladp0071s0328 Kaladp0071s0347 Kaladp0071s0348
Kaladp0071s0369 Kaladp0073s0111 Kaladp0074s0038 Kaladp0076s0314 Kaladp0076s0327 Kaladp0078s0036 Kaladp0079s0102 Kaladp0080s0126 Kaladp0081s0018 Kaladp0081s0205 Kaladp0081s0234 Kaladp0081s0249 Kaladp0082s0180 Kaladp0083s0079 Kaladp0085s0141 Kaladp0086s0054 Kaladp0087s0179 Kaladp0087s0194 Kaladp0090s0082 Kaladp0091s0043 Kaladp0091s0095 Kaladp0093s0113 Kaladp0093s0124 Kaladp0093s0130 Kaladp0093s0134
Kaladp0095s0081 Kaladp0095s0128 Kaladp0095s0163 Kaladp0095s0296 Kaladp0095s0324 Kaladp0095s0500 Kaladp0095s0636 Kaladp0095s0720 Kaladp0096s0015 Kaladp0096s0096 Kaladp0099s0098 Kaladp0100s0047 Kaladp0101s0060 Kaladp0101s0316 Kaladp0101s0319 Kaladp0108s0013 Kaladp0131s0019 Kaladp0149s0001 Kaladp0165s0004 Kaladp0172s0006 Kaladp0172s0012 Kaladp0180s0002 Kaladp0218s0001 Kaladp0233s0003 Kaladp0272s0002
Kaladp0316s0004 Kaladp0351s0014 Kaladp0399s0001 Kaladp0417s0004 Kaladp0418s0030 Kaladp0421s0001 Kaladp0424s0010 Kaladp0427s0015 Kaladp0442s0020 Kaladp0442s0024 Kaladp0534s0002 Kaladp0550s0048 Kaladp0571s0005 Kaladp0577s0033 Kaladp0587s0003 Kaladp0588s0005 Kaladp0666s0035 Kaladp0674s0029 Kaladp0674s0076 Kaladp0740s0008 Kaladp0808s0005 Kaladp0809s0052 Kaladp0824s0020 Kaladp0824s0023 Kaladp0824s0028
Kaladp0824s0035 Kaladp0863s0006 Kaladp0865s0005 Kaladp0902s0008 Kaladp0912s0001 Kaladp0912s0003 Kaladp0955s0018 Kaladp0959s0001 Kaladp0964s0002 Kaladp0964s0006 Kaladp0967s0006 Kaladp0967s0007 Kaladp0979s0001 Kaladp1006s0020 Kaladp1016s0007 Kaladp1042s0003 Kaladp1071s0023 Kaladp1116s0003 Kaladp1221s0039 Kaladp1222s0002 Kaladp1222s0013 Kaladp1245s0001 Kaladp1246s0002 Kaladp1249s0002 Kaladp1304s0013

Regulon: Kaladp0039s0692 targets
